EMBL GEMs Anaerocolumna xylanovorans DSM 12503: Glutamate metabolism
Organism: Anaerocolumna xylanovorans DSM 12503
3 reactions and 5 genes.
The model file names no subsystems; reactions are grouped by the subsystem or pathway that their identifiers have in BiGG, VMH, KEGG or MetaCyc, so a group may be only a fragment of its pathway.

- ATP + L-Glutamate + Ammonium -> ADP + L-Glutamine + H+ + Phosphate in the cytosol. Glutamine synthetase (EC 6.3.1.2), encoded by WP_073587497.1 or WP_073589623.1.
- 2-Oxoglutarate + L-Glutamine + H+ + NADPH -> 2 L-Glutamate + NADP+ in the cytosol. Glutamate synthase (NADPH) (EC 1.4.1.13), encoded by WP_073589635.1 and WP_073589636.1.
- L-Glutamate + H2O + NADP+ <-> 2-Oxoglutarate + H+ + NADPH + Ammonium in the cytosol. Glutamate dehydrogenase (NADP) (EC 1.4.1.4), encoded by WP_073588935.1.